Pentose phosphate pathway in Rhizopogon vesiculosus

Class: Carbohydrate degradation. Proteins placed by automatic annotation (unreviewed entries).

Sub-pathway: D-ribose 5-phosphate from D-ribulose 5-phosphate (non-oxidative stage)
Step 1 of 1: ribose-5-phosphate isomerase (EC 5.3.1.6). Genes: AZE42_04800 (A0A1J8QAM7)
  aldehydo-D-ribose 5-phosphate = D-ribulose 5-phosphate [RHEA:14657]

Sub-pathway: D-glyceraldehyde 3-phosphate and beta-D-fructose 6-phosphate from D-ribose 5-phosphate and D-xylulose 5-phosphate (non-oxidative stage)
Step 2 of 3: transaldolase (EC 2.2.1.2). Genes: AZE42_10702 (A0A1J8R5K3)
  D-sedoheptulose 7-phosphate + D-glyceraldehyde 3-phosphate = D-erythrose 4-phosphate + beta-D-fructose 6-phosphate [RHEA:17053]

Sub-pathway: D-ribulose 5-phosphate from D-glucose 6-phosphate (oxidative stage)
Step 1 of 3: glucose-6-phosphate dehydrogenase (NADP(+)) (EC 1.1.1.49); glucose-6-phosphate dehydrogenase [NAD(P)(+)] (EC 1.1.1.363). Genes: AZE42_00375 (A0A1J8QBK3)
  D-glucose 6-phosphate + NADP(+) = 6-phospho-D-glucono-1,5-lactone + NADPH + H(+) [RHEA:15841]
Step 3 of 3: phosphogluconate dehydrogenase (NADP(+)-dependent, decarboxylating) (EC 1.1.1.44). Genes: AZE42_09119 (A0A1J8Q8T9)
  6-phospho-D-gluconate + NADP(+) = D-ribulose 5-phosphate + CO2 + NADPH [RHEA:10116]

Sub-pathway: D-xylulose 5-phosphate from D-ribulose 5-phosphate (non-oxidative stage)
Step 1 of 1: ribulose-phosphate 3-epimerase (EC 5.1.3.1). Genes: AZE42_00108 (A0A1J8R2X1)
  D-ribulose 5-phosphate = D-xylulose 5-phosphate [RHEA:13677]

Not placed at a step:
Other members. Genes: AZE42_04009 (A0A1J8QF19)
